C21-steroid hormone metabolism in Piaya cayana

Class: Lipid metabolism. Proteins placed by automatic annotation (unreviewed entries).

Member: cholesterol monooxygenase (side-chain-cleaving) (EC 1.14.15.6). Genes: Cyp11a1_1 (PIACAY_R15468, A0A850WV95), Cyp11a1_0 (PIACAY_R08653, A0A850WY18)
  6 reduced [adrenodoxin] + cholesterol + 3 O2 + 6 H(+) = 4-methylpentanal + pregnenolone + 6 oxidized [adrenodoxin] + 4 H2O [RHEA:35739]
